A KEGG organism pathway
Organism: Francisella hispaniensis 3523 (Prokaryotes > Bacteria > other Gammaproteobacteria > Francisella)
Genes are placed on KEGG's reference pathway by orthology. The organism may not use every step.

Reactions
* Stearoyl-CoA => Oleoyl-CoA. Stearoyl-CoA + 2 Ferrocytochrome b5 + Oxygen + 2 H+ <=> Oleoyl-CoA + 2 Ferricytochrome b5 + 2 H2O (R02222, EC 1.14.19.1). Catalysed by stearoyl-CoA desaturase (Delta-9 desaturase): Fatty acid desaturase (FN3523_1527), Fatty acid desaturase (FN3523_1629).
* Palmitoyl-CoA => Palmitoleoyl-CoA. Palmitoyl-CoA + 2 Ferrocytochrome b5 + Oxygen + 2 H+ <=> Palmitoleoyl-CoA + 2 Ferricytochrome b5 + 2 H2O (R12173, EC 1.14.19.1). Catalysed by stearoyl-CoA desaturase (Delta-9 desaturase): Fatty acid desaturase.

The pathway described above: Biosynthesis of unsaturated fatty acids - Francisella hispaniensis 3523
KEGG pathway fcn01040
Class: Metabolism > Lipid metabolism
